# Lipid metabolism > fatty acid metabolism > fatty acid degradation > glyoxylate cycle > acetate-malate shunt

Organism: Spirodela polyrhiza
Source: MapMan bin assignment (MapMan store resource 545)

Lipid metabolism > fatty acid metabolism > fatty acid degradation > glyoxylate cycle > acetate-malate shunt > peroxisomal acetyl-CoA synthetase (ACN/BZU) (1):
spipo3g0025800

Identifier: 5.1.9.6.6
Parent bin: Lipid metabolism > fatty acid metabolism > fatty acid degradation > glyoxylate cycle
Child terms with annotated genes: Lipid metabolism > fatty acid metabolism > fatty acid degradation > glyoxylate cycle > acetate-malate shunt > peroxisomal acetyl-CoA synthetase (ACN/BZU) (1)
